Organism: Ipomoea triloba

Inferred computationally, by protein orthology, from the curated rice pathway; names of forms and residue numbers follow that pathway's proteins.

Steps (the source gives no order; links and order are inferred where one step's product is used by another):

1. (1->4)-beta-D-glucan + UDP-xyl -> GXGG xyloglucan + UDP
Inputs: (1->4)-beta-D-glucan + UDP-Xyl
Outputs: GXGG xyloglucan + UDP
Takes place in: Golgi lumen
Where:
  UDP-Xyl = UDP-alpha-D-xylose(2-)
  GXGG xyloglucan = GXGG xylogulcan
Next: step 2

2. UDP-xyl + GXGG xyloglucan -> XXXG xyloglucan + UDP
Inputs: 2 UDP-Xyl + GXGG xyloglucan
Outputs: XXXG xyloglucan + 2 H+ + 2 UDP
Takes place in: Golgi lumen
Catalyst: Xyloglucan Xylosyl transferase, xyloglucan 6-xylosyltransferase activity (EC 2.4.2.39)
Where:
  XXXG xyloglucan = XXXG xylogulcan
  Xyloglucan Xylosyl transferase = any of Homologues of Xyloglucan Xylosyl transferase (LOC_Os02g49140), Homologues of Xyloglucan Xylosyl transferase (LOC_Os12g05380)
  Homologues of Xyloglucan Xylosyl transferase (LOC_Os02g49140) = any of LOC116013459, itb12g04720, LOC116018975
  Homologues of Xyloglucan Xylosyl transferase (LOC_Os12g05380) = any of LOC115996773, LOC116010665
Next: step 3

3. XXXG xyloglucan + UDP-Gal -> XXLG xyloglucan + UDP
Inputs: XXXG xyloglucan + UDP-Gal
Outputs: XXLG xyloglucan + UDP
Takes place in: Golgi lumen
Catalyst: itb04g25940, hexosyltransferase activity (EC 2.4.1)
Where:
  UDP-Gal = UDP-alpha-D-galactose(2-)
  XXLG xyloglucan = XXLG xylogulcan

4. XLLG xyloglucan + GDP-fuc -> XLFG xyloglucan + GDP
Inputs: XLLG xyloglucan + GDP-Fuc
Outputs: XLFG xyloglucan + GDP + H+
Takes place in: Golgi lumen
Catalyst: alpha-1,2-fucosyltransferase, 3-galactosyl-N-acetylglucosaminide 4-alpha-L-fucosyltransferase activity (EC 2.4.1.65)
Where:
  XLLG xyloglucan = XLLG xylogulcan
  GDP-Fuc = GDP-beta-L-fucose(2-)
  XLFG xyloglucan = XLFG xylogulcan
  alpha-1,2-fucosyltransferase = any of Homologues of alpha-1,2-fucosyltransferase (LOC_Os02g52640), itb04g25940
  Homologues of alpha-1,2-fucosyltransferase (LOC_Os02g52640) = any of itb06g24890, LOC116023033, LOC116023029, itb06g24910

Participating genes (10): LOC115996773, LOC116010665, LOC116013459, LOC116018975, LOC116023029, LOC116023033, itb04g25940, itb06g24890, itb06g24910, itb12g04720

Pathway: Xyloglucan biosynthesis
Plant Reactome R-ITR-5655101; GO: xyloglucan biosynthetic process (GO:0009969)

Parent pathway: Carbohydrate metabolism